Fatty acid beta-oxidation in Paraburkholderia largidicola

Class: Lipid metabolism. Proteins placed by automatic annotation (unreviewed entries).

Member: long-chain-acyl-CoA dehydrogenase (EC 1.3.8.8); medium-chain acyl-CoA dehydrogenase (EC 1.3.8.7). Genes: PPGU16_18910 (A0A7I8BJC9)
  a long-chain 2,3-saturated fatty acyl-CoA + oxidized [electron-transfer flavoprotein] + H(+) = a long-chain (2E)-enoyl-CoA + reduced [electron-transfer flavoprotein] [RHEA:17721]
  a medium-chain 2,3-saturated fatty acyl-CoA + oxidized [electron-transfer flavoprotein] + H(+) = a medium-chain (2E)-enoyl-CoA + reduced [electron-transfer flavoprotein] [RHEA:14477]
Member: 3-hydroxyacyl-CoA dehydrogenase (EC 1.1.1.35). Genes: PPGU16_04200 (A0A7I8BG13), PPGU16_15670 (A0A7I8BK31), PPGU16_77640 (A0A7I8C0V7)
  a (3S)-3-hydroxyacyl-CoA + NAD(+) = a 3-oxoacyl-CoA + NADH + H(+) [RHEA:22432]
